Gut microbiome atlas model msp_1032: Fatty Acid Degradation
Organism: unclassified Clostridiales 6 (metagenomic species pangenome msp_1032)
11 reactions.
The model file names no subsystems; reactions are grouped by the subsystem or pathway that their identifiers have in BiGG, VMH, KEGG or MetaCyc, so a group may be only a fragment of its pathway.

- CoA + Acetoacetyl-CoA => 2 Acetyl-CoA in the cytosol. Acetyl-CoA:acetyl-CoA C-acetyltransferase (EC 2.3.1.16, 2.3.1.9), no gene assigned.
- FADH2 + (2E)-Hexadecenoyl-CoA => FAD + Palmitoyl-CoA in the cytosol. Palmitoyl-CoA:oxygen 2-oxidoreductase (EC 1.3.3.6, 1.3.99.3, 1.3.99.13, 1.3.99.-), no gene assigned.
- (S)-3-Hydroxybutyryl-CoA <=> H2O + Crotonyl-CoA in the cytosol. (S)-3-Hydroxybutanoyl-CoA hydro-lyase (EC 4.2.1.17), no gene assigned.
- Crotonyl-CoA + FADH2 => FAD + Butyryl-CoA in the cytosol. Butanoyl-CoA:oxygen 2-oxidoreductase (EC 1.3.3.6, 1.3.99.2, 1.3.99.3, 1.3.99.-), no gene assigned.
- FADH2 + (2E)-Octenoyl-CoA => FAD + Octanoyl-CoA in the cytosol. Octanoyl-CoA:oxygen 2-oxidoreductase (EC 1.3.3.6, 1.3.99.3, 1.3.99.13, 1.3.99.-), no gene assigned.
- FADH2 + (2E)-Dodecenoyl-CoA => FAD + Lauroyl-CoA in the cytosol. Lauroyl-CoA:(acceptor) 2,3-oxidoreductase (EC 1.3.3.6, 1.3.99.3, 1.3.99.13, 1.3.99.-), no gene assigned.
- FADH2 + (2E)-Tetradecenoyl-CoA => FAD + Myristoyl-CoA in the cytosol. Tetradecanoyl-CoA:(acceptor) 2,3-oxidoreductase (EC 1.3.3.6, 1.3.99.3, 1.3.99.13, 1.3.99.-), no gene assigned.
- FADH2 + (2E)-Hexenoyl-CoA => FAD + Hexanoyl-CoA in the cytosol. Hexanoyl-CoA:(acceptor) 2,3-oxidoreductase (EC 1.3.3.6, 1.3.99.2, 1.3.99.3, 1.3.99.13, 1.3.99.-), no gene assigned.
- FADH2 + (2E)-Decenoyl-CoA => FAD + Decanoyl-CoA in the cytosol. Decanoyl-CoA:(acceptor) 2,3-oxidoreductase (EC 1.3.3.6, 1.3.99.3, 1.3.99.13, 1.3.99.-), no gene assigned.
- NADH + H+ + RCHO => NAD + 1-Alcohol in the cytosol. primary_alcohol:NAD+ oxidoreductase (EC 1.1.1.1, 1.1.1.71), no gene assigned.
- NAD + Reduced rubredoxin <=> NADH + H+ + Oxidized rubredoxin in the cytosol. Rubredoxin:NAD+ oxidoreductase (EC 1.18.1.1, 1.18.1.4), no gene assigned.